Hypericibacter-adhaerens (paromita98/RECONSTRUCTION-OF-GENOME-SCALE-METABOLIC-MODEL): palmitate biosynthesis II (type II fatty acid synthase)
Organism: Hypericibacter adhaerens
96 reactions and 18 genes.

reaction | equation | compartment | EC | gene rule | PMID
Butanoate:CoA ligase (AMP-forming) | ATP + CoA + Butyrate → PPi + H+ + AMP + Butyryl-CoA | cytosol | 6.2.1.3 | NZ_CP042582_1_3287269_3285674 | -
Palmitate:CoA ligase (AMP-forming) | ATP + CoA + Palmitate → PPi + H+ + AMP + Palmitoyl-CoA | cytosol | 6.2.1.3 | NZ_CP042582_1_3287269_3285674 | -
FACOAL140(ISO) | ATP + CoA + fa1 → PPi + AMP + fa1coa | cytosol | 6.2.1.3 | NZ_CP042582_1_3287269_3285674 | -
FACOAL150(anteiso) | ATP + CoA + fa4 → PPi + AMP + fa4coa | cytosol | 6.2.1.3 | NZ_CP042582_1_3287269_3285674 | -
FACOAL150(ISO) | ATP + CoA + fa3 → PPi + AMP + fa3coa | cytosol | 6.2.1.3 | NZ_CP042582_1_3287269_3285674 | -
FACOAL160(ISO) | ATP + CoA + fa6 → PPi + AMP + fa6coa | cytosol | 6.2.1.3 | NZ_CP042582_1_3287269_3285674 | -
FACOAL170(anteiso) | ATP + CoA + fa12 → PPi + AMP + fa12coa | cytosol | 6.2.1.3 | NZ_CP042582_1_3287269_3285674 | -
FACOAL170(ISO) | ATP + CoA + fa11 → PPi + AMP + fa11coa | cytosol | 6.2.1.3 | NZ_CP042582_1_3287269_3285674 | -
Dodecanoyl-[acyl-carrier protein]:malonyl-CoA C-acyltransferase(decarboxylating, oxoacyl- and enoyl-reducing) | H+ + NADH + (2E)-Dodecenoyl-[acp] → NAD + Dodecanoyl-ACP | cytosol | 2.3.1.86 | NZ_CP042582_1_1697096_1695576 or NZ_CP042582_1_1995473_1993839 or NZ_CP042582_1_2421667_2423262 or NZ_CP042582_1_289610_288066 or NZ_CP042582_1_3287269_3285674 or NZ_CP042582_1_4193535_4194311 or NZ_CP042582_1_4995552_4996958 or NZ_CP042582_1_5306979_5308640 or NZ_CP042582_1_5761636_5760167 or NZ_CP042582_1_972884_972138 | -
dodecanoyl-[acyl-carrier-protein]:malonyl-[acyl-carrier-protein] C-acyltransferase (decarboxylating) | H+ + Dodecanoyl-ACP + Malonyl-acyl-carrierprotein- → CO2 + 3-oxotetradecanoyl-acp + ACP | cytosol | 2.3.1.179, 2.3.1.41 | NZ_CP042582_1_1431683_1432903 or NZ_CP042582_1_1697096_1695576 or NZ_CP042582_1_1912741_1911539 or NZ_CP042582_1_1995473_1993839 or NZ_CP042582_1_2421667_2423262 or NZ_CP042582_1_289610_288066 or NZ_CP042582_1_3019365_3018400 or NZ_CP042582_1_3287269_3285674 or NZ_CP042582_1_3325721_3324504 or NZ_CP042582_1_3498466_3497210 or NZ_CP042582_1_4995552_4996958 or NZ_CP042582_1_5306979_5308640 or NZ_CP042582_1_5761636_5760167 | -
(3R)-3-Hydroxytetradecanoyl-[acyl-carrier-protein]:NADP+ oxidoreductase | NADP + HMA ⇌ H+ + NADPH + 3-oxotetradecanoyl-acp | cytosol | 2.3.1.86 | NZ_CP042582_1_1697096_1695576 or NZ_CP042582_1_1995473_1993839 or NZ_CP042582_1_2421667_2423262 or NZ_CP042582_1_289610_288066 or NZ_CP042582_1_3287269_3285674 or NZ_CP042582_1_3499693_3498959 or NZ_CP042582_1_4995552_4996958 or NZ_CP042582_1_5306979_5308640 or NZ_CP042582_1_5761636_5760167 | -
Dodecanoyl-[acyl-carrier-protein] hydrolase | H2O + Dodecanoyl-ACP → H+ + ACP + ddca | cytosol | 3.1.2.21 | NZ_CP042582_1_1708178_1706007 or NZ_CP042582_1_757446_759527 | -
acyl-coenzyme A ligase | ATP + CoA + ddca → PPi + H+ + AMP + Lauroyl-CoA | cytosol | 6.2.1.3 | NZ_CP042582_1_3287269_3285674 | -
(3R)-3-Hydroxybutanoyl-[acyl-carrier-protein] hydro-lyase | (R)-3-Hydroxybutanoyl-[acyl-carrier protein] → H2O + But-2-enoyl-[acyl-carrier protein] | cytosol | 4.2.1.59, 4.2.1.58, 4.2.1.60, 4.2.1.61 | - | -
Butyryl-[acyl-carrier protein]:malonyl-CoA C-acyltransferase(decarboxylating, oxoacyl- and enoyl-reducing) | H+ + NADH + But-2-enoyl-[acyl-carrier protein] → NAD + Butyryl-ACP | cytosol | 2.3.1.86 | NZ_CP042582_1_1697096_1695576 or NZ_CP042582_1_1995473_1993839 or NZ_CP042582_1_2421667_2423262 or NZ_CP042582_1_289610_288066 or NZ_CP042582_1_3287269_3285674 or NZ_CP042582_1_4193535_4194311 or NZ_CP042582_1_4995552_4996958 or NZ_CP042582_1_5306979_5308640 or NZ_CP042582_1_5761636_5760167 or NZ_CP042582_1_972884_972138 | -
butyryl-[acyl-carrier protein]:malonyl-[acyl-carrier-protein] C-acyltransferase (decarboxylating) | H+ + Butyryl-ACP + Malonyl-acyl-carrierprotein- → CO2 + 3-Oxohexanoyl-[acp] + ACP | cytosol | 2.3.1.179, 2.3.1.41 | NZ_CP042582_1_1431683_1432903 or NZ_CP042582_1_1697096_1695576 or NZ_CP042582_1_1912741_1911539 or NZ_CP042582_1_1995473_1993839 or NZ_CP042582_1_2421667_2423262 or NZ_CP042582_1_289610_288066 or NZ_CP042582_1_3019365_3018400 or NZ_CP042582_1_3287269_3285674 or NZ_CP042582_1_3325721_3324504 or NZ_CP042582_1_3498466_3497210 or NZ_CP042582_1_4995552_4996958 or NZ_CP042582_1_5306979_5308640 or NZ_CP042582_1_5761636_5760167 | -
(3R)-3-Hydroxyhexanoyl-[acyl-carrier-protein]:NADP+ oxidoreductase | NADP + D-3-Hydroxyhexanoyl-[acp] ⇌ H+ + NADPH + 3-Oxohexanoyl-[acp] | cytosol | 2.3.1.86 | NZ_CP042582_1_1697096_1695576 or NZ_CP042582_1_1995473_1993839 or NZ_CP042582_1_2421667_2423262 or NZ_CP042582_1_289610_288066 or NZ_CP042582_1_3287269_3285674 or NZ_CP042582_1_3499693_3498959 or NZ_CP042582_1_4995552_4996958 or NZ_CP042582_1_5306979_5308640 or NZ_CP042582_1_5761636_5760167 | -
3-hydroxyacyl-[acyl-carrier-protein] dehydratase (n-C4:0) | (R)-3-Hydroxyacyl-[acyl-carrier protein] ⇌ H2O + But-2-enoyl-[acyl-carrier protein] | cytosol | 4.2.1.59, 4.2.1.58, 4.2.1.60, 4.2.1.61 | - | -
(3R)-3-Hydroxybutanoyl-[acyl-carrier-protein] hydro-lyase | D-3-Hydroxyhexanoyl-[acp] ⇌ H2O + (2E)-Hexenoyl-[acp] | cytosol | 2.3.1.86 | NZ_CP042582_1_1697096_1695576 or NZ_CP042582_1_1995473_1993839 or NZ_CP042582_1_2421667_2423262 or NZ_CP042582_1_289610_288066 or NZ_CP042582_1_3287269_3285674 or NZ_CP042582_1_4995552_4996958 or NZ_CP042582_1_5306979_5308640 or NZ_CP042582_1_5761636_5760167 | -
Hexanoyl-[acyl-carrier protein]:malonyl-CoA C-acyltransferase(decarboxylating, oxoacyl- and enoyl-reducing) | H+ + NADH + (2E)-Hexenoyl-[acp] → NAD + Hexanoyl-ACP | cytosol | 2.3.1.86 | NZ_CP042582_1_1697096_1695576 or NZ_CP042582_1_1995473_1993839 or NZ_CP042582_1_2421667_2423262 or NZ_CP042582_1_289610_288066 or NZ_CP042582_1_3287269_3285674 or NZ_CP042582_1_4193535_4194311 or NZ_CP042582_1_4995552_4996958 or NZ_CP042582_1_5306979_5308640 or NZ_CP042582_1_5761636_5760167 or NZ_CP042582_1_972884_972138 | -
hexanoyl-[acyl-carrier protein]:malonyl-[acyl-carrier-protein] C-acyltransferase (decarboxylating) | H+ + Hexanoyl-ACP + Malonyl-acyl-carrierprotein- → CO2 + 3-oxooctanoyl-acp + ACP | cytosol | 2.3.1.179, 2.3.1.41 | NZ_CP042582_1_1431683_1432903 or NZ_CP042582_1_1697096_1695576 or NZ_CP042582_1_1912741_1911539 or NZ_CP042582_1_1995473_1993839 or NZ_CP042582_1_2421667_2423262 or NZ_CP042582_1_289610_288066 or NZ_CP042582_1_3019365_3018400 or NZ_CP042582_1_3287269_3285674 or NZ_CP042582_1_3325721_3324504 or NZ_CP042582_1_3498466_3497210 or NZ_CP042582_1_4995552_4996958 or NZ_CP042582_1_5306979_5308640 or NZ_CP042582_1_5761636_5760167 | -
(3R)-3-Hydroxyoctanoyl-[acyl-carrier-protein]:NADP+ oxidoreductase | NADP + (R)-3-Hydroxyoctanoyl-[acyl-carrier protein] ⇌ H+ + NADPH + 3-oxooctanoyl-acp | cytosol | 2.3.1.86 | NZ_CP042582_1_1697096_1695576 or NZ_CP042582_1_1995473_1993839 or NZ_CP042582_1_2421667_2423262 or NZ_CP042582_1_289610_288066 or NZ_CP042582_1_3287269_3285674 or NZ_CP042582_1_3499693_3498959 or NZ_CP042582_1_4995552_4996958 or NZ_CP042582_1_5306979_5308640 or NZ_CP042582_1_5761636_5760167 | -
(3R)-3-Hydroxypalmitoyl-[acyl-carrier-protein] hydro-lyase | R-3-hydroxypalmitoyl-acyl-carrierprotein- ⇌ H2O + (2E)-Hexadecenoyl-[acp] | cytosol | 2.3.1.86 | NZ_CP042582_1_1697096_1695576 or NZ_CP042582_1_1995473_1993839 or NZ_CP042582_1_2421667_2423262 or NZ_CP042582_1_289610_288066 or NZ_CP042582_1_3287269_3285674 or NZ_CP042582_1_4995552_4996958 or NZ_CP042582_1_5306979_5308640 or NZ_CP042582_1_5761636_5760167 | -
Hexadecanoyl-[acyl-carrier protein]:malonyl-CoA C-acyltransferase(decarboxylating, oxoacyl- and enoyl-reducing) | H+ + NADH + (2E)-Hexadecenoyl-[acp] → NAD + hexadecanoyl-acp | cytosol | 2.3.1.86 | NZ_CP042582_1_1697096_1695576 or NZ_CP042582_1_1995473_1993839 or NZ_CP042582_1_2421667_2423262 or NZ_CP042582_1_289610_288066 or NZ_CP042582_1_3287269_3285674 or NZ_CP042582_1_4193535_4194311 or NZ_CP042582_1_4995552_4996958 or NZ_CP042582_1_5306979_5308640 or NZ_CP042582_1_5761636_5760167 or NZ_CP042582_1_972884_972138 | -
trans hexadecenoyl-[acp] reductase | H+ + NADH + (2E)-Hexadecenoyl-[acp] → NAD + Palmitoyl-ACP | cytosol | 1.3.1.9 | NZ_CP042582_1_4193535_4194311 or NZ_CP042582_1_972884_972138 | -
3-oxoacyl-[acyl-carrier-protein] synthase (n-C18:0) | H+ + Malonyl-acyl-carrierprotein- + Palmitoyl-ACP → CO2 + ACP + 3-Oxooctadecanoyl-[acyl-carrier protein] | cytosol | 2.3.1.179, 2.3.1.41 | NZ_CP042582_1_1431683_1432903 or NZ_CP042582_1_1912741_1911539 or NZ_CP042582_1_3325721_3324504 or NZ_CP042582_1_3498466_3497210 | -
3-oxoacyl-[acyl-carrier-protein] reductase (n-C18:0) | H+ + NADPH + 3-Oxooctadecanoyl-[acyl-carrier protein] ⇌ NADP + R-3-Hydroxyoctadecanoyl-acyl-carrierprotein- | cytosol | 1.1.1.100 | NZ_CP042582_1_3499693_3498959 | -
3-hydroxyacyl-[acyl-carrier-protein] dehydratase (n-C18:0) | R-3-Hydroxyoctadecanoyl-acyl-carrierprotein- → H2O + trans-octadec-2-enoyl-[acyl-carrier protein] | cytosol | 4.2.1.59, 4.2.1.58, 4.2.1.60, 4.2.1.61 | - | -
(3R)-3-Hydroxybutanoyl-[acyl-carrier-protein] hydro-lyase | (R)-3-Hydroxyoctanoyl-[acyl-carrier protein] → H2O + (2E)-Octenoyl-[acp] | cytosol | 2.3.1.86 | NZ_CP042582_1_1697096_1695576 or NZ_CP042582_1_1995473_1993839 or NZ_CP042582_1_2421667_2423262 or NZ_CP042582_1_289610_288066 or NZ_CP042582_1_3287269_3285674 or NZ_CP042582_1_4995552_4996958 or NZ_CP042582_1_5306979_5308640 or NZ_CP042582_1_5761636_5760167 | -
Octanoyl-[acyl-carrier protein]:malonyl-CoA C-acyltransferase(decarboxylating, oxoacyl- and enoyl-reducing) | H+ + NADH + (2E)-Octenoyl-[acp] → NAD + Octanoyl-ACP | cytosol | 2.3.1.86 | NZ_CP042582_1_1697096_1695576 or NZ_CP042582_1_1995473_1993839 or NZ_CP042582_1_2421667_2423262 or NZ_CP042582_1_289610_288066 or NZ_CP042582_1_3287269_3285674 or NZ_CP042582_1_4193535_4194311 or NZ_CP042582_1_4995552_4996958 or NZ_CP042582_1_5306979_5308640 or NZ_CP042582_1_5761636_5760167 or NZ_CP042582_1_972884_972138 | -
Octanoyl-[acyl-carrier protein]:malonyl-[acyl-carrier-protein] C-acyltransferase (decarboxylating) | H+ + Octanoyl-ACP + Malonyl-acyl-carrierprotein- → CO2 + 3-oxodecanoyl-acp + ACP | cytosol | 2.3.1.179, 2.3.1.41 | NZ_CP042582_1_1431683_1432903 or NZ_CP042582_1_1697096_1695576 or NZ_CP042582_1_1912741_1911539 or NZ_CP042582_1_1995473_1993839 or NZ_CP042582_1_2421667_2423262 or NZ_CP042582_1_289610_288066 or NZ_CP042582_1_3019365_3018400 or NZ_CP042582_1_3287269_3285674 or NZ_CP042582_1_3325721_3324504 or NZ_CP042582_1_3498466_3497210 or NZ_CP042582_1_4995552_4996958 or NZ_CP042582_1_5306979_5308640 or NZ_CP042582_1_5761636_5760167 | -
(3R)-3-Hydroxydecanoyl-[acyl-carrier-protein]:NADP+ oxidoreductase | H+ + NADPH + 3-oxodecanoyl-acp → NADP + (R)-3-Hydroxydecanoyl-[acyl-carrier protein] | cytosol | 2.3.1.86 | NZ_CP042582_1_1697096_1695576 or NZ_CP042582_1_1995473_1993839 or NZ_CP042582_1_2421667_2423262 or NZ_CP042582_1_289610_288066 or NZ_CP042582_1_3287269_3285674 or NZ_CP042582_1_3499693_3498959 or NZ_CP042582_1_4995552_4996958 or NZ_CP042582_1_5306979_5308640 or NZ_CP042582_1_5761636_5760167 | -
(3R)-3-Hydroxybutanoyl-[acyl-carrier-protein] hydro-lyase | (R)-3-Hydroxydecanoyl-[acyl-carrier protein] ⇌ H2O + (2E)-Decenoyl-[acp] | cytosol | 2.3.1.86 | NZ_CP042582_1_1697096_1695576 or NZ_CP042582_1_1995473_1993839 or NZ_CP042582_1_2421667_2423262 or NZ_CP042582_1_289610_288066 or NZ_CP042582_1_3287269_3285674 or NZ_CP042582_1_4995552_4996958 or NZ_CP042582_1_5306979_5308640 or NZ_CP042582_1_5761636_5760167 | -
Decanoyl-[acyl-carrier protein]:malonyl-CoA C-acyltransferase(decarboxylating, oxoacyl- and enoyl-reducing) | H+ + NADH + (2E)-Decenoyl-[acp] → NAD + Decanoyl-ACP | cytosol | 2.3.1.86 | NZ_CP042582_1_1697096_1695576 or NZ_CP042582_1_1995473_1993839 or NZ_CP042582_1_2421667_2423262 or NZ_CP042582_1_289610_288066 or NZ_CP042582_1_3287269_3285674 or NZ_CP042582_1_4193535_4194311 or NZ_CP042582_1_4995552_4996958 or NZ_CP042582_1_5306979_5308640 or NZ_CP042582_1_5761636_5760167 or NZ_CP042582_1_972884_972138 | -
Decanoyl-[acyl-carrier protein]:malonyl-[acyl-carrier-protein] C-acyltransferase (decarboxylating) | H+ + Decanoyl-ACP + Malonyl-acyl-carrierprotein- → CO2 + 3-oxododecanoyl-acp + ACP | cytosol | 2.3.1.179, 2.3.1.41 | NZ_CP042582_1_1431683_1432903 or NZ_CP042582_1_1697096_1695576 or NZ_CP042582_1_1912741_1911539 or NZ_CP042582_1_1995473_1993839 or NZ_CP042582_1_2421667_2423262 or NZ_CP042582_1_289610_288066 or NZ_CP042582_1_3019365_3018400 or NZ_CP042582_1_3287269_3285674 or NZ_CP042582_1_3325721_3324504 or NZ_CP042582_1_3498466_3497210 or NZ_CP042582_1_4995552_4996958 or NZ_CP042582_1_5306979_5308640 or NZ_CP042582_1_5761636_5760167 | -
(3R)-3-Hydroxydodecanoyl-[acyl-carrier-protein]:NADP+ oxidoreductase | NADP + D-3-Hydroxydodecanoyl-[acp] ⇌ H+ + NADPH + 3-oxododecanoyl-acp | cytosol | 2.3.1.86 | NZ_CP042582_1_1697096_1695576 or NZ_CP042582_1_1995473_1993839 or NZ_CP042582_1_2421667_2423262 or NZ_CP042582_1_289610_288066 or NZ_CP042582_1_3287269_3285674 or NZ_CP042582_1_3499693_3498959 or NZ_CP042582_1_4995552_4996958 or NZ_CP042582_1_5306979_5308640 or NZ_CP042582_1_5761636_5760167 | -
fatty-acyl-ACP hydrolase | H2O + Decanoyl-ACP → H+ + ACP + Decanoate | cytosol | 3.1.2.14 | - | -
fatty-acid--CoA ligase (decanoate), peroxisomal | ATP + CoA + Decanoate → PPi + H+ + AMP + Decanoyl-CoA | cytosol | 6.2.1.3 | NZ_CP042582_1_3287269_3285674 | -
fatty-acyl-ACP hydrolase | H2O + Octanoyl-ACP → H+ + ACP + octanoate | cytosol | 3.1.2.14 | - | -
octanoyl-CoA ligase | ATP + CoA + octanoate → PPi + H+ + AMP + Octanoyl-CoA | cytosol | 6.2.1.3 | NZ_CP042582_1_3287269_3285674 | -
(3R)-3-Hydroxypalmitoyl-[acyl-carrier-protein] hydro-lyase | HMA ⇌ H2O + (2E)-Tetradecenoyl-[acp] | cytosol | 2.3.1.86 | NZ_CP042582_1_1697096_1695576 or NZ_CP042582_1_1995473_1993839 or NZ_CP042582_1_2421667_2423262 or NZ_CP042582_1_289610_288066 or NZ_CP042582_1_3287269_3285674 or NZ_CP042582_1_4995552_4996958 or NZ_CP042582_1_5306979_5308640 or NZ_CP042582_1_5761636_5760167 | -
Tetradecanoyl-[acyl-carrier protein]:malonyl-CoA C-acyltransferase(decarboxylating, oxoacyl- and enoyl-reducing) | H+ + NADH + (2E)-Tetradecenoyl-[acp] → NAD + Myristoyl-ACP | cytosol | 2.3.1.86 | NZ_CP042582_1_1697096_1695576 or NZ_CP042582_1_1995473_1993839 or NZ_CP042582_1_2421667_2423262 or NZ_CP042582_1_289610_288066 or NZ_CP042582_1_3287269_3285674 or NZ_CP042582_1_4193535_4194311 or NZ_CP042582_1_4995552_4996958 or NZ_CP042582_1_5306979_5308640 or NZ_CP042582_1_5761636_5760167 or NZ_CP042582_1_972884_972138 | -
Tetradecanoyl-[acyl-carrier protein]:malonyl-[acyl-carrier-protein] C-acyltransferase (decarboxylating) | H+ + Myristoyl-ACP + Malonyl-acyl-carrierprotein- → CO2 + 3-oxohexadecanoyl-acp + ACP | cytosol | 2.3.1.179, 2.3.1.41 | NZ_CP042582_1_1431683_1432903 or NZ_CP042582_1_1697096_1695576 or NZ_CP042582_1_1912741_1911539 or NZ_CP042582_1_1995473_1993839 or NZ_CP042582_1_2421667_2423262 or NZ_CP042582_1_289610_288066 or NZ_CP042582_1_3019365_3018400 or NZ_CP042582_1_3287269_3285674 or NZ_CP042582_1_3325721_3324504 or NZ_CP042582_1_3498466_3497210 or NZ_CP042582_1_4995552_4996958 or NZ_CP042582_1_5306979_5308640 or NZ_CP042582_1_5761636_5760167 | -
(3R)-3-Hydroxypalmitoyl-[acyl-carrier-protein]:NADP+ oxidoreductase | NADP + R-3-hydroxypalmitoyl-acyl-carrierprotein- ⇌ H+ + NADPH + 3-oxohexadecanoyl-acp | cytosol | 2.3.1.86 | NZ_CP042582_1_1697096_1695576 or NZ_CP042582_1_1995473_1993839 or NZ_CP042582_1_2421667_2423262 or NZ_CP042582_1_289610_288066 or NZ_CP042582_1_3287269_3285674 or NZ_CP042582_1_3499693_3498959 or NZ_CP042582_1_4995552_4996958 or NZ_CP042582_1_5306979_5308640 or NZ_CP042582_1_5761636_5760167 | -
fatty-acyl-ACP hydrolase | H2O + Myristoyl-ACP → H+ + ACP + Myristic acid | cytosol | 3.1.2.14 | - | -
acyl-coenzyme A ligase | ATP + CoA + Myristic acid → PPi + H+ + AMP + Myristoyl-CoA | cytosol | 6.2.1.3 | NZ_CP042582_1_3287269_3285674 | -
(3R)-3-Hydroxybutanoyl-[acyl-carrier protein]:NADP+ oxidoreductase | NADP + (R)-3-Hydroxybutanoyl-[acyl-carrier protein] ⇌ H+ + NADPH + Acetoacetyl-ACP | cytosol | 2.3.1.86 | NZ_CP042582_1_1697096_1695576 or NZ_CP042582_1_1995473_1993839 or NZ_CP042582_1_2421667_2423262 or NZ_CP042582_1_289610_288066 or NZ_CP042582_1_3287269_3285674 or NZ_CP042582_1_3499693_3498959 or NZ_CP042582_1_4995552_4996958 or NZ_CP042582_1_5306979_5308640 or NZ_CP042582_1_5761636_5760167 | -
acyl-[acyl-carrier-protein]:NAD+ oxidoreductase | H+ + NADH + trans-2,3-Dehydroacyl-[acyl-carrier protein] → NAD + Acyl-[acyl-carrier protein] | cytosol | 1.3.1.9 | NZ_CP042582_1_4193535_4194311 or NZ_CP042582_1_972884_972138 | -
(3R)-3-Hydroxypalmitoyl-[acyl-carrier protein] hydro-lyase | R-3-hydroxypalmitoyl-acyl-carrierprotein- ⇌ H2O + 2-Hexadecenoyl-[acyl-carrier protein] | cytosol | 4.2.1.59, 4.2.1.58, 4.2.1.60, 4.2.1.61 | - | -
rxn07579 | H+ + NADH + (2E)-Octadecenoyl-[acp] → NAD + Stearoyl-[acyl-carrier protein] | cytosol | 1.3.1.9 | NZ_CP042582_1_4193535_4194311 or NZ_CP042582_1_972884_972138 | -
RXN-9548 | H2O + Stearoyl-[acyl-carrier protein] → H+ + ACP + ocdca | cytosol | 3.1.2.14 | - | -
acyl-coenzyme A ligase | ATP + CoA + ocdca → PPi + H+ + AMP + strcoa | cytosol | 6.2.1.3 | NZ_CP042582_1_3287269_3285674 | -
3-oxoacyl-[acyl-carrier-protein] synthase (n-C12:1) | H+ + Malonyl-acyl-carrierprotein- + cis-dec-3-enoyl-[acyl-carrier protein] → CO2 + ACP + 3-oxo-cis-dodec-5-enoyl-[acyl-carrier protein] | cytosol | 2.3.1.179, 2.3.1.41 | NZ_CP042582_1_1431683_1432903 or NZ_CP042582_1_1912741_1911539 or NZ_CP042582_1_3325721_3324504 or NZ_CP042582_1_3498466_3497210 | -
3-oxoacyl-[acyl-carrier-protein] reductase (n-C12:1) | H+ + NADPH + 3-oxo-cis-dodec-5-enoyl-[acyl-carrier protein] ⇌ NADP + (R)-3-hydroxy-cis-dodec-5-enoyl-[acyl-carrier protein] | cytosol | 1.1.1.100 | NZ_CP042582_1_3499693_3498959 | -
3-hydroxyacyl-[acyl-carrier-protein] dehydratase (n-C12:1) | (R)-3-hydroxy-cis-dodec-5-enoyl-[acyl-carrier protein] → H2O + trans-3-cis-5-dodecenoyl-[acyl-carrier protein] | cytosol | 4.2.1.59, 4.2.1.58, 4.2.1.60, 4.2.1.61 | - | -
enoyl-[acyl-carrier-protein] reductase (NADH) (n-C12:1) | H+ + NADH + trans-3-cis-5-dodecenoyl-[acyl-carrier protein] ⇌ NAD + cis-dodec-5-enoyl-[acyl-carrier protein] | cytosol | 1.3.1.9 | NZ_CP042582_1_4193535_4194311 or NZ_CP042582_1_972884_972138 | -
3-oxoacyl-[acyl-carrier-protein] synthase (n-C14:1) | H+ + Malonyl-acyl-carrierprotein- + cis-dodec-5-enoyl-[acyl-carrier protein] → CO2 + ACP + 3-oxo-cis-myristol-7-eoyl-[acyl-carrier protein] | cytosol | 2.3.1.179, 2.3.1.41 | NZ_CP042582_1_1431683_1432903 or NZ_CP042582_1_1912741_1911539 or NZ_CP042582_1_3325721_3324504 or NZ_CP042582_1_3498466_3497210 | -
3-oxoacyl-[acyl-carrier-protein] reductase (n-C14:1) | H+ + NADPH + 3-oxo-cis-myristol-7-eoyl-[acyl-carrier protein] ⇌ NADP + (R)-3-hydroxy-cis-myristol-7-eoyl-[acyl-carrier protein] | cytosol | 1.1.1.100 | NZ_CP042582_1_3499693_3498959 | -
3-hydroxyacyl-[acyl-carrier-protein] dehydratase (n-C14:1) | (R)-3-hydroxy-cis-myristol-7-eoyl-[acyl-carrier protein] → H2O + trans-3-cis-7-myristoleoyl-[acyl-carrier protein] | cytosol | 4.2.1.59, 4.2.1.58, 4.2.1.60, 4.2.1.61 | - | -
enoyl-[acyl-carrier-protein] reductase (NADH) (n-C14:1) | H+ + NADH + trans-3-cis-7-myristoleoyl-[acyl-carrier protein] ⇌ NAD + Tetradecenoyl-ACP | cytosol | 1.3.1.9 | NZ_CP042582_1_4193535_4194311 or NZ_CP042582_1_972884_972138 | -
3-oxoacyl-[acyl-carrier-protein] synthase (n-C16:1) | H+ + Malonyl-acyl-carrierprotein- + Tetradecenoyl-ACP → CO2 + ACP + 3-oxo-cis-palm-9-eoyl-[acyl-carrier protein] | cytosol | 2.3.1.179, 2.3.1.41 | NZ_CP042582_1_1431683_1432903 or NZ_CP042582_1_1912741_1911539 or NZ_CP042582_1_3325721_3324504 or NZ_CP042582_1_3498466_3497210 | -
3-oxoacyl-[acyl-carrier-protein] reductase (n-C16:1) | H+ + NADPH + 3-oxo-cis-palm-9-eoyl-[acyl-carrier protein] ⇌ NADP + (R)-3-hydroxy-cis-palm-9-eoyl-[acyl-carrier protein] | cytosol | 1.1.1.100 | NZ_CP042582_1_3499693_3498959 | -
3-hydroxyacyl-[acyl-carrier-protein] dehydratase (n-C16:1) | (R)-3-hydroxy-cis-palm-9-eoyl-[acyl-carrier protein] → H2O + trans-3-cis-9-palmitoleoyl-[acyl-carrier protein] | cytosol | 4.2.1.59, 4.2.1.58, 4.2.1.60, 4.2.1.61 | - | -
enoyl-[acyl-carrier-protein] reductase (NADH) (n-C16:1) | H+ + NADH + trans-3-cis-9-palmitoleoyl-[acyl-carrier protein] ⇌ NAD + Hexadecenoyl-ACP | cytosol | 1.3.1.9 | NZ_CP042582_1_4193535_4194311 or NZ_CP042582_1_972884_972138 | -
3-oxoacyl-[acyl-carrier-protein] synthase (n-C18:1) | H+ + Malonyl-acyl-carrierprotein- + Hexadecenoyl-ACP → CO2 + ACP + 3-oxo-cis-vacc-11-enoyl-[acyl-carrier protein] | cytosol | 2.3.1.179, 2.3.1.41 | NZ_CP042582_1_1431683_1432903 or NZ_CP042582_1_1912741_1911539 or NZ_CP042582_1_3325721_3324504 or NZ_CP042582_1_3498466_3497210 | -
3-oxoacyl-[acyl-carrier-protein] reductase (n-C18:1) | H+ + NADPH + 3-oxo-cis-vacc-11-enoyl-[acyl-carrier protein] ⇌ NADP + (R)-3-hydroxy-cis-vacc-11-enoyl-[acyl-carrier protein] | cytosol | 1.1.1.100 | NZ_CP042582_1_3499693_3498959 | -
3-hydroxyacyl-[acyl-carrier-protein] dehydratase (n-C18:1) | (R)-3-hydroxy-cis-vacc-11-enoyl-[acyl-carrier protein] → H2O + trans-3-cis-11-vacceoyl-[acyl-carrier protein] | cytosol | 4.2.1.59, 4.2.1.58, 4.2.1.60, 4.2.1.61 | - | -
enoyl-[acyl-carrier-protein] reductase (NADH) (n-C18:1) | H+ + NADH + trans-3-cis-11-vacceoyl-[acyl-carrier protein] ⇌ NAD + Octadecenoyl-ACP | cytosol | 1.3.1.9 | NZ_CP042582_1_4193535_4194311 or NZ_CP042582_1_972884_972138 | -
fatty-acid-CoA ligase (decanoate transport via vectoral Co-A coupling) | ATP [cytosol] + CoA [cytosol] + H+ [extracellular space] + Decanoate [extracellular space] → PPi [cytosol] + 2 H+ [cytosol] + AMP [cytosol] + Decanoyl-CoA [cytosol] | several | 6.2.1.3 | NZ_CP042582_1_3287269_3285674 | -
fatty-acid-CoA ligase (dodecanoate transport via vectoral Co-A coupling) | ATP [cytosol] + CoA [cytosol] + H+ [extracellular space] + ddca [extracellular space] → PPi [cytosol] + 2 H+ [cytosol] + AMP [cytosol] + Lauroyl-CoA [cytosol] | several | 6.2.1.3 | NZ_CP042582_1_3287269_3285674 | -
fatty-acid-CoA ligase (tetradecanoate transport via vectoral Co-A coupling) | ATP [cytosol] + CoA [cytosol] + H+ [extracellular space] + Myristic acid [extracellular space] → PPi [cytosol] + 2 H+ [cytosol] + AMP [cytosol] + Myristoyl-CoA [cytosol] | several | 6.2.1.3 | NZ_CP042582_1_3287269_3285674 | -
fatty-acid-CoA ligase (tetradecenoate transport via vectoral Co-A coupling) | ATP [cytosol] + CoA [cytosol] + H+ [extracellular space] + tetradecenoate [extracellular space] → PPi [cytosol] + H+ [cytosol] + AMP [cytosol] + Tetradecenoyl-CoA [cytosol] | several | 6.2.1.3 | NZ_CP042582_1_3287269_3285674 | -
fatty-acid-CoA ligase (hexadecanoate transport via vectoral Co-A coupling) | ATP [cytosol] + CoA [cytosol] + H+ [extracellular space] + Palmitate [extracellular space] → PPi [cytosol] + 2 H+ [cytosol] + AMP [cytosol] + Palmitoyl-CoA [cytosol] | several | 6.2.1.3 | NZ_CP042582_1_3287269_3285674 | -
fatty-acid-CoA ligase (hexadecenoate transport via vectoral Co-A coupling) | ATP [cytosol] + CoA [cytosol] + H+ [extracellular space] + hexadecenoate [extracellular space] → PPi [cytosol] + H+ [cytosol] + AMP [cytosol] + Hexadecenoyl-CoA [cytosol] | several | 6.2.1.3 | NZ_CP042582_1_3287269_3285674 | -
fatty-acid-CoA ligase (octadecanoate transport via vectoral Co-A coupling) | ATP [cytosol] + CoA [cytosol] + H+ [extracellular space] + ocdca [extracellular space] → PPi [cytosol] + 2 H+ [cytosol] + AMP [cytosol] + strcoa [cytosol] | several | 6.2.1.3 | NZ_CP042582_1_3287269_3285674 | -
fatty-acid-CoA ligase (octadecenoate transport via vectoral Co-A coupling) | ATP [cytosol] + CoA [cytosol] + H+ [extracellular space] + octadecenoate [extracellular space] → PPi [cytosol] + H+ [cytosol] + AMP [cytosol] + Octadecenoyl-CoA [cytosol] | several | 6.2.1.3 | NZ_CP042582_1_3287269_3285674 | -
fatty-acid-CoA ligase (hexanoate transport via vectoral Co-A coupling) | ATP [cytosol] + CoA [cytosol] + H+ [extracellular space] + Hexanoate [extracellular space] → PPi [cytosol] + 2 H+ [cytosol] + AMP [cytosol] + Hexanoyl-CoA [cytosol] | several | 6.2.1.3 | NZ_CP042582_1_3287269_3285674 | -
fatty-acid-CoA ligase (octanoate transport via vectoral Co-A coupling) | ATP [cytosol] + CoA [cytosol] + H+ [extracellular space] + octanoate [extracellular space] → PPi [cytosol] + 2 H+ [cytosol] + AMP [cytosol] + Octanoyl-CoA [cytosol] | several | 6.2.1.3 | NZ_CP042582_1_3287269_3285674 | -
fatty-acid--CoA ligase (octadecynoate) | ATP + CoA + octadecynoate → PPi + AMP + Octadecynoyl-CoA | cytosol | 6.2.1.3 | NZ_CP042582_1_3287269_3285674 | -
fatty-acyl-ACP hydrolase | H2O + Octadecanoyl-ACP → H+ + ACP + ocdca | cytosol | 3.1.2.14 | - | -
fatty-acid--CoA ligase (Iso-C16:1) | ATP + CoA + Fatty acid (Iso-C16:1) ⇌ PPi + H+ + AMP + Iso-C16:1 CoA | cytosol | 6.2.1.3 | NZ_CP042582_1_3287269_3285674 | -
fatty-acid--CoA ligase (anteiso-C17:1) | ATP + CoA + Fatty acid (Anteiso-C17:1) ⇌ PPi + H+ + AMP + Anteiso-C17:1 CoA | cytosol | 6.2.1.3 | NZ_CP042582_1_3287269_3285674 | -
fatty-acid--CoA ligase (Iso-C17:1) | ATP + CoA + Fatty acid (Iso-C17:1) ⇌ PPi + H+ + AMP + Iso-C17:1 CoA | cytosol | 6.2.1.3 | NZ_CP042582_1_3287269_3285674 | -
fatty-acid--CoA ligase (Iso-C14:0) | ATP + CoA + fa1 → PPi + AMP + Iso-C14:0 CoA | cytosol | 6.2.1.3 | NZ_CP042582_1_3287269_3285674 | -
fatty-acid--CoA ligase (anteiso-C15:0) | ATP + CoA + fa4 → PPi + AMP + Anteiso-C15:0 CoA | cytosol | 6.2.1.3 | NZ_CP042582_1_3287269_3285674 | -
fatty-acid--CoA ligase (Iso-C15:0) | ATP + CoA + fa3 → PPi + AMP + Iso-C15:0 CoA | cytosol | 6.2.1.3 | NZ_CP042582_1_3287269_3285674 | -
fatty-acid--CoA ligase (Iso-C16:0) | ATP + CoA + fa6 → PPi + AMP + Iso-C16:0 CoA | cytosol | 6.2.1.3 | NZ_CP042582_1_3287269_3285674 | -
fatty-acid--CoA ligase (Iso-C17:0) | ATP + CoA + fa11 → PPi + AMP + Iso-C17:0 CoA | cytosol | 6.2.1.3 | NZ_CP042582_1_3287269_3285674 | -
acyl coa transferase (c18:1(c9)) | ATP + CoA + Oleate → PPi + H+ + AMP + cis-octadec-9-enoyl-coa | cytosol | 6.2.1.3 | NZ_CP042582_1_3287269_3285674 | -
b-ketoacyl synthetase (Iso-C14:0) | 12 H+ + 8 NADPH + 4 Malonyl-acyl-carrierprotein- + Iso-C6:0 ACP → 4 H2O + 4 CO2 + 8 NADP + 4 ACP + Iso-C14:0 ACP | cytosol | 2.3.1.179, 2.3.1.41 | NZ_CP042582_1_1431683_1432903 or NZ_CP042582_1_1912741_1911539 or NZ_CP042582_1_3325721_3324504 or NZ_CP042582_1_3498466_3497210 | -
b-ketoacyl synthetase (Iso-C15:0) | 12 H+ + 8 NADPH + 4 Malonyl-acyl-carrierprotein- + Iso-C7:0 ACP → 4 H2O + 4 CO2 + 8 NADP + 4 ACP + iso-C15:0 ACP | cytosol | 2.3.1.179, 2.3.1.41 | NZ_CP042582_1_1431683_1432903 or NZ_CP042582_1_1912741_1911539 or NZ_CP042582_1_3325721_3324504 or NZ_CP042582_1_3498466_3497210 | -
b-ketoacyl synthetase (C15:0) | 15 H+ + 10 NADPH + 5 Malonyl-acyl-carrierprotein- + Fatty Acid (n-C5:0 ACP) → 5 H2O + 5 CO2 + 10 NADP + 5 ACP + pentadecanoyl-ACP (n-C15:0ACP) | cytosol | 2.3.1.179, 2.3.1.41 | NZ_CP042582_1_1431683_1432903 or NZ_CP042582_1_1912741_1911539 or NZ_CP042582_1_3325721_3324504 or NZ_CP042582_1_3498466_3497210 | -
b-ketoacyl synthetase (Iso-C16:0) | 15 H+ + 10 NADPH + 5 Malonyl-acyl-carrierprotein- + Iso-C6:0 ACP → 5 H2O + 5 CO2 + 10 NADP + 5 ACP + Iso-C16:0 ACP | cytosol | 2.3.1.179, 2.3.1.41 | NZ_CP042582_1_1431683_1432903 or NZ_CP042582_1_1912741_1911539 or NZ_CP042582_1_3325721_3324504 or NZ_CP042582_1_3498466_3497210 | -
b-ketoacyl synthetase (C17:0) | 18 H+ + 12 NADPH + 6 Malonyl-acyl-carrierprotein- + Fatty Acid (n-C5:0 ACP) → 6 H2O + 6 CO2 + 12 NADP + 6 ACP + heptadecanoyl-ACP (n-C17:0ACP) | cytosol | 2.3.1.179, 2.3.1.41 | NZ_CP042582_1_1431683_1432903 or NZ_CP042582_1_1912741_1911539 or NZ_CP042582_1_3325721_3324504 or NZ_CP042582_1_3498466_3497210 | -
MALONYL-ACPDECARBOX-RXN | H+ + Malonyl-acyl-carrierprotein- → CO2 + Acetyl-ACP | cytosol | 2.3.1.179, 2.3.1.41 | NZ_CP042582_1_1431683_1432903 or NZ_CP042582_1_1912741_1911539 or NZ_CP042582_1_3325721_3324504 or NZ_CP042582_1_3498466_3497210 | -
Acyl-[acyl-carrier-protein]:malonyl-[acyl-carrier-protein] C-acyltransferase (decarboxylating) | H+ + Malonyl-acyl-carrierprotein- + Acetyl-ACP → CO2 + Acetoacetyl-ACP + ACP | cytosol | 2.3.1.179, 2.3.1.41 | NZ_CP042582_1_1431683_1432903 or NZ_CP042582_1_1697096_1695576 or NZ_CP042582_1_1912741_1911539 or NZ_CP042582_1_1995473_1993839 or NZ_CP042582_1_2421667_2423262 or NZ_CP042582_1_289610_288066 or NZ_CP042582_1_3019365_3018400 or NZ_CP042582_1_3287269_3285674 or NZ_CP042582_1_3325721_3324504 or NZ_CP042582_1_3498466_3497210 or NZ_CP042582_1_4995552_4996958 or NZ_CP042582_1_5306979_5308640 or NZ_CP042582_1_5761636_5760167 | -